# Ubiquinone and other terpenoid-quinone biosynthesis - Vibrio alginolyticus
KEGG pathway vag00130
Organism: Vibrio alginolyticus (Prokaryotes > Bacteria > other Gammaproteobacteria > Vibrio)
Derived from the reference map by orthology, which does not show that the pathway is active here.
Class: Metabolism > Metabolism of cofactors and vitamins

Ubiquinone (UQ), also called coenzyme Q, and plastoquinone (PQ) are electron carriers in oxidative phosphorylation and photosynthesis, respectively. The quinoid nucleus of ubiquinone is derived from the shikimate pathway; 4-hydroxybenzoate is directly formed from chorismate in bacteria, while it can be formed from either chorismate or tyrosine in yeast. The following biosynthesis of terpenoid moiety involves reactions of prenylation, decarboxylation, and three hydroxylations alternating with three methylations. The order of these reactions are somewhat different between bacteria and yeast. Phylloquinone (vitamin K1), menaquinone (vitamin K2), and tocopherol (vitamin E) are fat-soluble vitamins. Phylloquinone is a compound present in all photosynthetic plants serving as a cofactor for photosystem I-mediated electron transport. Menaquinone is an obligatory component of the electron-transfer pathway in bacteria.

Menaquinone biosynthesis, chorismate (+ polyprenyl-PP) => menaquinol (module M00116, complete in this genome):
(1) Chorismate <=> Isochorismate (R01717, EC 5.4.4.2). Catalysed by isochorismate synthase: N646_0825; menaquinone-specific isochorismate synthase: N646_0001.
(2) Isochorismate => 2-Succinyl-5-enolpyruvyl-6-hydroxy-3-cyclohexene-1-carboxylate. Isochorismate + 2-Oxoglutarate <=> 2-Succinyl-5-enolpyruvyl-6-hydroxy-3-cyclohexene-1-carboxylate + CO2 (R08165, EC 2.2.1.9). Catalysed by 2-succinyl-5-enolpyruvyl-6-hydroxy-3-cyclohexene-1-carboxylate synthase: N646_0002.
(3) 2-Succinyl-5-enolpyruvyl-6-hydroxy-3-cyclohexene-1-carboxylate => (1R,6R)-6-Hydroxy-2-succinylcyclohexa-2,4-diene-1-carboxylate. 2-Succinyl-5-enolpyruvyl-6-hydroxy-3-cyclohexene-1-carboxylate <=> (1R,6R)-6-Hydroxy-2-succinylcyclohexa-2,4-diene-1-carboxylate + Pyruvate (R08166, EC 4.2.99.20). Catalysed by 2-succinyl-6-hydroxy-2,4-cyclohexadiene-1-carboxylate synthase: N646_0004.
(4) (1R,6R)-6-Hydroxy-2-succinylcyclohexa-2,4-diene-1-carboxylate => 2-Succinylbenzoate. 2-Succinylbenzoate + H2O <=> (1R,6R)-6-Hydroxy-2-succinylcyclohexa-2,4-diene-1-carboxylate (R04031, EC 4.2.1.113). Catalysed by o-succinylbenzoate synthase: N646_0006.
(5) 2-Succinylbenzoate => 2-Succinylbenzoyl-CoA. ATP + 2-Succinylbenzoate + CoA <=> AMP + Diphosphate + 2-Succinylbenzoyl-CoA (R04030, EC 6.2.1.26). Catalysed by o-succinylbenzoate---CoA ligase: N646_0007.
(6) 2-Succinylbenzoyl-CoA <=> 1,4-Dihydroxy-2-naphthoyl-CoA. 2-Succinylbenzoyl-CoA <=> 1,4-Dihydroxy-2-naphthoyl-CoA + H2O (R07263, EC 4.1.3.36). Catalysed by naphthoate synthase: N646_0005.
(7) 1,4-Dihydroxy-2-naphthoyl-CoA => 1,4-Dihydroxy-2-naphthoate. 1,4-Dihydroxy-2-naphthoyl-CoA + H2O <=> 1,4-Dihydroxy-2-naphthoate + CoA (R07262, EC 3.1.2.28). Catalysed by 1,4-dihydroxy-2-naphthoyl-CoA hydrolase: N646_4256.
(8) 1,4-Dihydroxy-2-naphthoate + all-trans-Polyprenyl diphosphate => Demethylmenaquinol. all-trans-Polyprenyl diphosphate + 1,4-Dihydroxy-2-naphthoate <=> Demethylmenaquinol + Diphosphate + CO2 (R10757, EC 2.5.1.74). Catalysed by 1,4-dihydroxy-2-naphthoate polyprenyltransferase: N646_2440.
(9) Demethylmenaquinol => Menaquinol. Demethylmenaquinol + S-Adenosyl-L-methionine <=> Menaquinol + S-Adenosyl-L-homocysteine (R09736, EC 2.1.1.163). Catalysed by demethylmenaquinone methyltransferase / 2-methoxy-6-polyprenyl-1,4-benzoquinol methylase: N646_2284.

Ubiquinone biosynthesis, prokaryotes, chorismate (+ polyprenyl-PP) => ubiquinol (module M00117, complete in this genome):
(1) Chorismate <=> 4-Hydroxybenzoate. 4-Hydroxybenzoate + Pyruvate <=> Chorismate (R01302, EC 4.1.3.40). Catalysed by chorismate lyase: N646_2045.
(2) 4-Hydroxybenzoate + all-trans-Polyprenyl diphosphate => 4-Hydroxy-3-polyprenylbenzoate. all-trans-Polyprenyl diphosphate + 4-Hydroxybenzoate <=> 4-Hydroxy-3-polyprenylbenzoate + Diphosphate (R05000, EC 2.5.1.39). Catalysed by 4-hydroxybenzoate polyprenyltransferase: N646_2044.
(3) 4-Hydroxy-3-polyprenylbenzoate => 2-Polyprenylphenol. 2-Polyprenylphenol + CO2 <=> 4-Hydroxy-3-polyprenylbenzoate (R04985, EC 4.1.1.98). Catalysed by 4-hydroxy-3-polyprenylbenzoate decarboxylase: N646_2093; flavin prenyltransferase: N646_2504.
(4) 2-Polyprenylphenol => 2-Polyprenyl-6-hydroxyphenol. 2-Polyprenylphenol + NADPH + H+ + Oxygen <=> 2-Polyprenyl-6-hydroxyphenol + NADP+ + H2O (R08768, EC 1.14.13.240). Catalysed by 2-polyprenylphenol 6-hydroxylase: N646_1677.
(5) 2-Polyprenyl-6-hydroxyphenol => 2-Polyprenyl-6-methoxyphenol. 2-Polyprenyl-6-hydroxyphenol + S-Adenosyl-L-methionine <=> 2-Polyprenyl-6-methoxyphenol + S-Adenosyl-L-homocysteine (R08769, EC 2.1.1.222). Catalysed by 2-polyprenyl-6-hydroxyphenyl methylase / 3-demethylubiquinone-9 3-methyltransferase: N646_1014.
(6) 2-Polyprenyl-6-methoxyphenol => 2-Methoxy-6-all-trans-polyprenyl-1,4-benzoquinol. 2-Polyprenyl-6-methoxyphenol + Oxygen <=> 2-Methoxy-6-all-trans-polyprenyl-1,4-benzoquinol + H2O (R12658, EC 1.14.13.-). Catalysed by 2-octaprenyl-6-methoxyphenol hydroxylase: N646_1678.
(7) 2-Methoxy-6-all-trans-polyprenyl-1,4-benzoquinol => 5-Methoxy-2-methyl-3-(all-trans-polyprenyl)benzene-1,4-diol. S-Adenosyl-L-methionine + 2-Methoxy-6-all-trans-polyprenyl-1,4-benzoquinol <=> S-Adenosyl-L-homocysteine + 5-Methoxy-2-methyl-3-(all-trans-polyprenyl)benzene-1,4-diol (R09737, EC 2.1.1.201). Catalysed by demethylmenaquinone methyltransferase / 2-methoxy-6-polyprenyl-1,4-benzoquinol methylase: N646_2284.
(8) 5-Methoxy-2-methyl-3-(all-trans-polyprenyl)benzene-1,4-diol => 3-Demethylubiquinol. 5-Methoxy-2-methyl-3-(all-trans-polyprenyl)benzene-1,4-diol + Reduced acceptor + Oxygen <=> 3-Demethylubiquinol + Acceptor + H2O (R12067, EC 1.14.99.60). Catalysed by 3-demethoxyubiquinol 3-hydroxylase: N646_2888.
(9) 3-Demethylubiquinol => Ubiquinol. S-Adenosyl-L-methionine + 3-Demethylubiquinol <=> S-Adenosyl-L-homocysteine + Ubiquinol (R12657, EC 2.1.1.64). Catalysed by 2-polyprenyl-6-hydroxyphenyl methylase / 3-demethylubiquinone-9 3-methyltransferase: N646_1014.

Ubiquinone biosynthesis, O2-independent, prokaryotes, chorismate (+ polyprenyl-PP) => ubiquinol (module M00989, complete in this genome):
(1) Chorismate <=> 4-Hydroxybenzoate. Reaction R01302 (N646_2045), as in step 1 of module M00117.
(2) 4-Hydroxybenzoate + all-trans-Polyprenyl diphosphate => 4-Hydroxy-3-polyprenylbenzoate. Reaction R05000 (N646_2044), as in step 2 of module M00117.
(3) 4-Hydroxy-3-polyprenylbenzoate => 2-Polyprenylphenol. Reaction R04985 (N646_2093, N646_2504), as in step 3 of module M00117.
(4) 2-Polyprenylphenol => 2-Polyprenyl-6-hydroxyphenol. 2-Polyprenylphenol + Prephenate + Acceptor <=> 2-Polyprenyl-6-hydroxyphenol + Phenylpyruvate + CO2 + Reduced acceptor (R13439, EC 1.97.1.15). Catalysed by 2-(all-trans-polyprenyl)phenol 6-hydroxylase (prephenate) UbiU: N646_1543; 2-(all-trans-polyprenyl)phenol 6-hydroxylase (prephenate) UbiV: N646_1544.
(5) 2-Polyprenyl-6-hydroxyphenol => 2-Polyprenyl-6-methoxyphenol. Reaction R08769 (N646_1014), as in step 5 of module M00117.
(6) 2-Polyprenyl-6-methoxyphenol => 2-Methoxy-6-all-trans-polyprenyl-1,4-benzoquinol. 2-Polyprenyl-6-methoxyphenol + Prephenate + Acceptor <=> 2-Methoxy-6-all-trans-polyprenyl-1,4-benzoquinol + Phenylpyruvate + CO2 + Reduced acceptor (R13440, EC 1.97.1.15). Catalysed by 2-(all-trans-polyprenyl)phenol 6-hydroxylase (prephenate) UbiU: N646_1543; 2-(all-trans-polyprenyl)phenol 6-hydroxylase (prephenate) UbiV: N646_1544.
(7) 2-Methoxy-6-all-trans-polyprenyl-1,4-benzoquinol => 5-Methoxy-2-methyl-3-(all-trans-polyprenyl)benzene-1,4-diol. Reaction R09737 (N646_2284), as in step 7 of module M00117.
(8) 5-Methoxy-2-methyl-3-(all-trans-polyprenyl)benzene-1,4-diol => 3-Demethylubiquinol. 5-Methoxy-2-methyl-3-(all-trans-polyprenyl)benzene-1,4-diol + Prephenate + Acceptor <=> 3-Demethylubiquinol + Phenylpyruvate + CO2 + Reduced acceptor (R13441, EC 1.97.1.15). Catalysed by 2-(all-trans-polyprenyl)phenol 6-hydroxylase (prephenate) UbiU: N646_1543; 2-(all-trans-polyprenyl)phenol 6-hydroxylase (prephenate) UbiV: N646_1544.
(9) 3-Demethylubiquinol => Ubiquinol. Reaction R12657 (N646_1014), as in step 9 of module M00117.

Further reactions:
  Phylloquinone => Phylloquinol. Phylloquinone + NADH + H+ <=> Phylloquinol + NAD+ (R03816, EC 1.6.5.2). Catalysed by NAD(P)H dehydrogenase (quinone): N646_1385, N646_3451.
  Links 2-Polyprenyl-3-methyl-6-methoxy-1,4-benzoquinone and 2-Polyprenyl-3-methyl-5-hydroxy-6-methoxy-1,4-benzoquinone. 2-Polyprenyl-3-methyl-6-methoxy-1,4-benzoquinone + Reduced acceptor + Oxygen <=> 2-Polyprenyl-3-methyl-5-hydroxy-6-methoxy-1,4-benzoquinone + Acceptor + H2O (R08775, EC 1.14.13.-). Catalysed by 3-demethoxyubiquinol 3-hydroxylase: N646_2888.
  Menaquinone => Menaquinol. Menaquinone + H+ + NADH <=> Menaquinol + NAD+ (R02964, EC 1.6.5.2). Catalysed by NAD(P)H dehydrogenase (quinone): N646_1385, N646_3451.
  3-(4-Hydroxyphenyl)pyruvate => Homogentisate. 3-(4-Hydroxyphenyl)pyruvate + Oxygen <=> Homogentisate + CO2 (R02521, EC 1.13.11.27). Catalysed by 4-hydroxyphenylpyruvate dioxygenase: N646_0383.
  2-Polyprenyl-6-methoxyphenol + Oxygen <=> 2-Polyprenyl-6-methoxy-1,4-benzoquinone + H2O (R08773, EC 1.14.13.-). Catalysed by 2-octaprenyl-6-methoxyphenol hydroxylase: N646_1678.
  2-Polyprenyl-6-methoxy-1,4-benzoquinone + S-Adenosyl-L-methionine <=> 2-Polyprenyl-3-methyl-6-methoxy-1,4-benzoquinone + S-Adenosyl-L-homocysteine (R08774). Catalysed by demethylmenaquinone methyltransferase / 2-methoxy-6-polyprenyl-1,4-benzoquinol methylase: N646_2284.

Other genes on the map:
  N646_1540: 2-(all-trans-polyprenyl)phenol 6-hydroxylase (prephenate) accessory factor UbiT [K24843]

Modules complete in this genome:
  Menaquinone biosynthesis, chorismate (+ polyprenyl-PP) => menaquinol (M00116)
  Ubiquinone biosynthesis, prokaryotes, chorismate (+ polyprenyl-PP) => ubiquinol (M00117)
  Ubiquinone biosynthesis, O2-independent, prokaryotes, chorismate (+ polyprenyl-PP) => ubiquinol (M00989)
